L-serine biosynthesis in Amycolatopsis keratiniphila

Class: Amino-acid biosynthesis. Proteins placed by automatic annotation (unreviewed entries).

Sub-pathway: L-serine from 3-phospho-D-glycerate
Step 1 of 3: phosphoglycerate dehydrogenase (EC 1.1.1.95); 2-oxoglutarate reductase (EC 1.1.1.399). Genes: serA (AORI_6227, R4T1V2)
  (2R)-3-phosphoglycerate + NAD(+) = 3-phosphooxypyruvate + NADH + H(+) [RHEA:12641]
  (R)-2-hydroxyglutarate + NAD(+) = 2-oxoglutarate + NADH + H(+) [RHEA:49612]
Step 2 of 3: phosphoserine transaminase (EC 2.6.1.52). Genes: serC (AORI_7247, R4T2K3)
  O-phospho-L-serine + 2-oxoglutarate = 3-phosphooxypyruvate + L-glutamate [RHEA:14329]
  4-(phosphooxy)-L-threonine + 2-oxoglutarate = (R)-3-hydroxy-2-oxo-4-phosphooxybutanoate + L-glutamate [RHEA:16573]
Step 3 of 3: phosphoserine phosphatase (EC 3.1.3.3). Genes: serB (AORI_6508, R4T9X9)
  O-phospho-D-serine + H2O = D-serine + phosphate [RHEA:24873]
  O-phospho-L-serine + H2O = L-serine + phosphate [RHEA:21208]
